One subsystem of Path2Models BMID000000141880, a genome-scale metabolic model of Mycobacterium ulcerans (strain Agy99): 24 reactions and 20 genes.
The model assigns no subsystems; reactions are grouped by the KEGG pathway of their KEGG reaction, so a group may be only a fragment of its pathway. Arrows are two-way because the pipeline did not curate directions.

1. 5,10-methylenetetrahydrofolate,NADPH:dUMP C-methyltransferase, EC 2.1.1.148
   H(+) + (6R)-5,10-methylenetetrahydrofolate + dUMP + NADPH <=> dTMP + NADP(+) + (6S)-5,6,7,8-tetrahydrofolate  (intracellular)
   Genes: MUL_2183 or MetaCyc_GCUY_2347_MONOMER

2. 5,10-Methylenetetrahydrofolate:dUMP C-methyltransferase, EC 2.1.1.45
   (6R)-5,10-methylenetetrahydrofolate + dUMP <=> dTMP + dihydrofolate(2-)  (intracellular)
   Genes: MUL_2178 or MetaCyc_GCUY_2342_MONOMER

3. 5,6,7,8-tetrahydrofolate:NAD+ oxidoreductase, EC 1.5.1.3
   H(+) + NADH(2-) + dihydrofolate(2-) <=> (6S)-5,6,7,8-tetrahydrofolate + NAD(+)  (intracellular)
   Genes: MUL_2179

4. dihydrofolate:NAD+ oxidoreductase, EC 1.5.1.3
   H(+) + NADH(2-) + folate <=> dihydrofolate(2-) + NAD(+)  (intracellular)
   Genes: MUL_2179

5. 5,6,7,8-tetrahydrofolate:NADP+ oxidoreductase, EC 1.5.1.3
   H(+) + dihydrofolate(2-) + NADPH <=> NADP(+) + (6S)-5,6,7,8-tetrahydrofolate  (intracellular)
   Genes: MUL_2179 or MetaCyc_GCUY_2343_MONOMER

6. dihydrofolate:NADP+ oxidoreductase, EC 1.5.1.3
   H(+) + NADPH + folate <=> dihydrofolate(2-) + NADP(+)  (intracellular)
   Genes: MUL_2179

7. 5,10-methylenetetrahydrofolate:NADP+ oxidoreductase, EC 1.5.1.5
   (6R)-5,10-methylenetetrahydrofolate + NADP(+) <=> (6R)-5,10-methenyltetrahydrofolate + NADPH  (intracellular)
   Genes: MUL_1428

8. R04326, EC 2.1.2.2
   H2O + N(1)-(5-phospho-D-ribosyl)glycinamide(1-) + (6R)-5,10-methenyltetrahydrofolate <=> 2 H(+) + N(2)-formyl-N(1)-(5-phospho-D-ribosyl)glycinamide(2-) + (6S)-5,6,7,8-tetrahydrofolate  (intracellular)
   Genes: MUL_4713

9. 10-Formyltetrahydrofolate:5'-phosphoribosylglycinamide formyltransferase, EC 2.1.2.2
   H(+) + N(2)-formyl-N(1)-(5-phospho-D-ribosyl)glycinamide(2-) + (6S)-5,6,7,8-tetrahydrofolate <=> 10-formyltetrahydrofolate(2-) + N(1)-(5-phospho-D-ribosyl)glycinamide(1-)  (intracellular)
   Genes: MUL_4713 or MUL_4712 or MetaCyc_GCUY_4805_MONOMER

10. 10-Formyltetrahydrofolate:5'-phosphoribosyl-5-amino-4-imidazolecarboxamide formyltransferase, EC 2.1.2.3
   10-formyltetrahydrofolate(2-) + 5-amino-1-(5-phospho-D-ribosyl)imidazole-4-carboxamide(2-) <=> 5-formamido-1-(5-phospho-D-ribosyl)imidazole-4-carboxamide(2-) + (6S)-5,6,7,8-tetrahydrofolate  (intracellular)
   Genes: MUL_4712 or MUL_4713

11. 5,10-Methylenetetrahydrofolate:glycine hydroxymethyltransferase, EC 2.1.2.1
   (6R)-5,10-methylenetetrahydrofolate + H2O + glycine <=> L-serine + (6S)-5,6,7,8-tetrahydrofolate  (intracellular)
   Genes: MUL_0188 or MUL_4902 or MUL_3571 or MetaCyc_GCUY_4988_MONOMER or MetaCyc_GCUY_384_MONOMER

12. S-aminomethyldihydrolipoylprotein:(6S)-tetrahydrofolate aminomethyltransferase (ammonia-forming), EC 2.1.2.10
   NH4(+) + dihydrolipoylprotein + (6R)-5,10-methylenetetrahydrofolate <=> (6S)-5,6,7,8-tetrahydrofolate + S(8)-aminomethyldihydrolipoylprotein  (intracellular)
   Genes: MUL_3571 or MUL_0188 or MUL_4902

13. 5-Methyltetrahydrofolate:L-homocysteine S-methyltransferase, EC 2.1.1.13, 2.1.1.14
   L-methionine zwitterion + (6S)-5,6,7,8-tetrahydrofolate <=> homocysteine zwitterion + 5-methyltetrahydrofolate(2-)  (intracellular)
   Genes: MUL_0395 or MUL_0138 or MetaCyc_GCUY_588_MONOMER

14. 5-methyltetrahydrofolate:NAD+ oxidoreductase, EC 1.5.1.20
   H(+) + NADH(2-) + (6R)-5,10-methylenetetrahydrofolate <=> 5-methyltetrahydrofolate(2-) + NAD(+)  (intracellular)

15. 5,6,7,8-tetrahydrofolate:NAD+ oxidoreductase, EC 1.5.1.3
   2 H(+) + 2 NADH(2-) + folate <=> (6S)-5,6,7,8-tetrahydrofolate + 2 NAD(+)  (intracellular)
   Genes: MUL_2179

16. 5,10-methylenetetrahydrofolate:NAD+ oxidoreductase, EC 1.5.1.15, 1.5.1.5
   (6R)-5,10-methylenetetrahydrofolate + NAD(+) <=> NADH(2-) + (6R)-5,10-methenyltetrahydrofolate  (intracellular)
   Genes: MUL_1428

17. 5,10-Methenyltetrahydrofolate 5-hydrolase (decyclizing), EC 3.5.4.9, 6.3.4.3
   H2O + (6R)-5,10-methenyltetrahydrofolate <=> H(+) + 10-formyltetrahydrofolate(2-)  (intracellular)
   Genes: MUL_1428

18. 10-Formyltetrahydrofolate:L-methionyl-tRNA N-formyltransferase, EC 2.1.2.9
   (6S)-5,6,7,8-tetrahydrofolate + N-formylmethionyl-tRNA(fMet) <=> 10-formyltetrahydrofolate(2-) + Met-tRNA(Met)  (intracellular)
   Genes: MUL_1802

19. Formate:tetrahydrofolate ligase (ADP-forming), EC 3.5.4.9, 6.3.4.3
   ATP + formate + (6S)-5,6,7,8-tetrahydrofolate <=> 10-formyltetrahydrofolate(2-) + ADP + phosphate  (intracellular)
   Genes: MUL_4712 or MUL_4713

20. 10-Formyltetrahydrofolate amidohydrolase, EC 3.5.1.10
   H2O + 10-formyltetrahydrofolate(2-) <=> H(+) + formate + (6S)-5,6,7,8-tetrahydrofolate  (intracellular)

21. 5,6,7,8-tetrahydrofolate:NADP+ oxidoreductase, EC 1.5.1.3
   2 H(+) + 2 NADPH + folate <=> 2 NADP(+) + (6S)-5,6,7,8-tetrahydrofolate  (intracellular)
   Genes: MUL_2179

22. 5,10-Methylenetetrahydrofolate:D-alanine 2-hydroxymethyltransferase, EC 2.1.2.7
   D-alanine zwitterion + (6R)-5,10-methylenetetrahydrofolate + H2O <=> 2-methylserine zwitterion + (6S)-5,6,7,8-tetrahydrofolate  (intracellular)
   Genes: MUL_0188 or MUL_3571 or MUL_4902

23. 5-Formyltetrahydrofolate cyclo-ligase (ADP-forming), EC 6.3.3.2
   H(+) + ATP + 5-Formyltetrahydrofolate <=> H(+) + (6R)-5,10-methenyltetrahydrofolate + ADP + phosphate  (intracellular)
   Genes: MUL_4694

24. S-Aminomethyldihydrolipoylprotein:(6S)-tetrahydrofolate aminomethyltransferase (ammonia-forming), EC 2.1.2.10
   H2O + (6R)-5,10-methenyltetrahydrofolate <=> H(+) + 5-Formyltetrahydrofolate  (intracellular)
   Genes: MUL_3571

Subsystem: One carbon pool by folate